Isopentenyl diphosphate biosynthesis via DXP pathway in Bifidobacterium lemurum

Class: Isoprenoid biosynthesis. Proteins placed by automatic annotation (unreviewed entries).

Sub-pathway: isopentenyl diphosphate from 1-deoxy-D-xylulose 5-phosphate
Step 1 of 6: 1-deoxy-D-xylulose-5-phosphate reductoisomerase (EC 1.1.1.267). Genes: dxr (BLEM_1808, A0A261FMY1)
  2-C-methyl-D-erythritol 4-phosphate + NADP(+) = 1-deoxy-D-xylulose 5-phosphate + NADPH + H(+) [RHEA:13717]
Step 2 of 6: 2-C-methyl-D-erythritol 4-phosphate cytidylyltransferase (EC 2.7.7.60). Genes: ispD (BLEM_0292, A0A261FV14)
  2-C-methyl-D-erythritol 4-phosphate + CTP + H(+) = 4-CDP-2-C-methyl-D-erythritol + diphosphate [RHEA:13429]
Step 3 of 6: 4-(cytidine 5'-diphospho)-2-C-methyl-D-erythritol kinase (EC 2.7.1.148). Genes: ispE (BLEM_2225, A0A261FKP7)
  4-CDP-2-C-methyl-D-erythritol + ATP = 4-CDP-2-C-methyl-D-erythritol 2-phosphate + ADP + H(+) [RHEA:18437]
Step 4 of 6: 2-C-methyl-D-erythritol 2,4-cyclodiphosphate synthase (EC 4.6.1.12). Genes: ispF (BLEM_0996, A0A261FTD4)
  4-CDP-2-C-methyl-D-erythritol 2-phosphate = 2-C-methyl-D-erythritol 2,4-cyclic diphosphate + CMP [RHEA:23864]
Step 5 of 6: (E)-4-hydroxy-3-methylbut-2-enyl-diphosphate synthase (flavodoxin) (EC 1.17.7.3). Genes: ispG (BLEM_1809, A0A261FN24)
  (2E)-4-hydroxy-3-methylbut-2-enyl diphosphate + oxidized [flavodoxin] + H2O + 2 H(+) = 2-C-methyl-D-erythritol 2,4-cyclic diphosphate + reduced [flavodoxin] [RHEA:43604]
Step 6 of 6: 4-hydroxy-3-methylbut-2-enyl diphosphate reductase (EC 1.17.7.4). Genes: ispH (BLEM_0182, A0A261FWC0)
  dimethylallyl diphosphate + 2 oxidized [2Fe-2S]-[ferredoxin] + H2O = (2E)-4-hydroxy-3-methylbut-2-enyl diphosphate + 2 reduced [2Fe-2S]-[ferredoxin] + 2 H(+) [RHEA:24825]
  isopentenyl diphosphate + 2 oxidized [2Fe-2S]-[ferredoxin] + H2O = (2E)-4-hydroxy-3-methylbut-2-enyl diphosphate + 2 reduced [2Fe-2S]-[ferredoxin] + 2 H(+) [RHEA:24488]
